tRNA modification in Mongoliitalea daihaiensis X100-76

Genome GCF_021596945.1 (Bacteroidota); 36 of 67 orthologous groups present.

- DusA, tRNA-dihydrouridine synthase (COG0042; EC 1.3.1.91): IPZ59_RS01695 (WP_236138154.1, 329 aa)
  (1) 5,6-dihydrouridine(20) in tRNA + NADP(+) = uridine(20) in tRNA + NADPH + H(+). (2) 5,6-dihydrouridine(20) in tRNA + NAD(+) = uridine(20) in tRNA + NADH + H(+)
- MiaA, tRNA A37 N6-isopentenylltransferase MiaA (COG0324; EC 2.5.1.75): IPZ59_RS17585 (WP_236137354.1, 306 aa)
  adenosine(37) in tRNA + dimethylallyl diphosphate = N(6)-dimethylallyladenosine(37) in tRNA + diphosphate
- MiaB, tRNA A37 methylthiotransferase MiaB (COG0621; EC 2.8.4.3): IPZ59_RS08440 (WP_236139427.1, 436 aa), IPZ59_RS10310 (WP_236135963.1, 440 aa), IPZ59_RS12030 (WP_236136293.1, 487 aa)
  N(6)-dimethylallyladenosine(37) in tRNA + (sulfur carrier)-SH + AH2 + 2 S-adenosyl-L-methionine = 2-methylsulfanyl-N(6)-dimethylallyladenosine(37) in tRNA + (sulfur carrier)-H + 5'-deoxyadenosine + L-methionine + A + S-adenosyl-L-homocysteine + 2 H(+)
- MiaE, tRNA isopentenyl-2-thiomethyl-A37 hydroxylase MiaE (COG4445): IPZ59_RS10285 (WP_236135958.1, 193 aa)
- TsaB, tRNA A37 threonylcarbamoyladenosine modification protein TsaB (COG1214): IPZ59_RS08505 (WP_236139438.1, 230 aa)
- TsaC, tRNA A37 threonylcarbamoyladenosine synthetase subunit TsaC/SUA5/YrdC (COG0009; EC 2.7.7.87): IPZ59_RS08855 (WP_236139792.1, 333 aa), IPZ59_RS12505 (WP_236136385.1, 209 aa)
  L-threonine + hydrogencarbonate + ATP = L-threonylcarbamoyladenylate + diphosphate + H2O
- TsaD, tRNA A37 threonylcarbamoyltransferase TsaD (COG0533; EC 2.3.1.234): IPZ59_RS19860 (WP_236137771.1, 334 aa)
  L-threonylcarbamoyladenylate + adenosine(37) in tRNA = N(6)-L-threonylcarbamoyladenosine(37) in tRNA + AMP + H(+)
- TsaE, tRNA A37 threonylcarbamoyladenosine biosynthesis protein TsaE (COG0802): IPZ59_RS20100 (WP_317208027.1, 147 aa)
- TcdA, tRNA A37 threonylcarbamoyladenosine dehydratase (COG1179): IPZ59_RS03520 (WP_236138503.1, 241 aa), IPZ59_RS20085 (WP_236137815.1, 757 aa)
- TrmB, tRNA G46 N7-methylase TrmB (COG0220; EC 2.1.1.33): IPZ59_RS15885 (WP_236137030.1, 219 aa)
  guanosine(46) in tRNA + S-adenosyl-L-methionine = N(7)-methylguanosine(46) in tRNA + S-adenosyl-L-homocysteine
- TrmD, tRNA G37 N-methylase TrmD (COG0336; EC 2.1.1.228): IPZ59_RS01885 (WP_236138190.1, 228 aa)
  guanosine(37) in tRNA + S-adenosyl-L-methionine = N(1)-methylguanosine(37) in tRNA + S-adenosyl-L-homocysteine + H(+)
- MnmA, tRNA U34 2-thiouridine synthase MnmA/TrmU, contains the PP-loop ATPase domain (COG0482; EC 2.8.1.13): IPZ59_RS16285 (WP_236137109.1, 403 aa)
  S-sulfanyl-L-cysteinyl-[protein] + uridine(34) in tRNA + AH2 + ATP = 2-thiouridine(34) in tRNA + L-cysteinyl-[protein] + A + AMP + diphosphate + H(+)
- MnmC, tRNA U34 5-methylaminomethyl-2-thiouridine-forming methyltransferase MnmC (COG4121; EC 2.1.1.61): IPZ59_RS07785 (WP_236139304.1, 227 aa)
  5-aminomethyl-2-thiouridine(34) in tRNA + S-adenosyl-L-methionine = 5-methylaminomethyl-2-thiouridine(34) in tRNA + S-adenosyl-L-homocysteine + H(+)
- MnmE, tRNA U34 5-carboxymethylaminomethyl modifying GTPase MnmE/TrmE (COG0486): IPZ59_RS13200 (WP_236136519.1, 460 aa)
- MnmG, tRNA U34 5-carboxymethylaminomethyl modifying enzyme MnmG/GidA (COG0445): IPZ59_RS04730 (WP_236138732.1, 621 aa)
- PcnB, tRNA nucleotidyltransferase/poly(A) polymerase (COG0617; EC 2.7.7.72): IPZ59_RS12060 (WP_236136299.1, 469 aa)
  a tRNA precursor + 2 CTP + ATP = a tRNA with a 3' CCA end + 3 diphosphate
- QueA, S-adenosylmethionine:tRNA-ribosyltransferase-isomerase (queuine synthetase) (COG0809; EC 2.4.99.17): IPZ59_RS01355 (WP_236138094.1, 349 aa), IPZ59_RS14685 (WP_236136800.1, 404 aa)
  7-aminomethyl-7-carbaguanosine(34) in tRNA + S-adenosyl-L-methionine = epoxyqueuosine(34) in tRNA + adenine + L-methionine + 2 H(+)
- QueD, 6-pyruvoyl-tetrahydropterin synthase (COG0720; EC 4.1.2.50): IPZ59_RS00760 (WP_236137983.1, 139 aa), IPZ59_RS18120 (WP_236137457.1, 137 aa)
  7,8-dihydroneopterin 3'-triphosphate + H2O = 6-carboxy-5,6,7,8-tetrahydropterin + triphosphate + acetaldehyde + 2 H(+)
- QueE, 7-carboxy-7-deazaguanine synthase NrdG/QueE (COG0602; EC:4.3.99.3): IPZ59_RS00800 (WP_236137991.1, 209 aa)
  6-carboxy-5,6,7,8-tetrahydropterin + H(+) = 7-carboxy-7-carbaguanine + NH4(+)
- QueG, Epoxyqueuosine reductase QueG (queuosine biosynthesis) (COG1600; EC 1.17.99.6): IPZ59_RS06180 (WP_236139007.1, 311 aa)
  epoxyqueuosine(34) in tRNA + AH2 = queuosine(34) in tRNA + A + H2O
- SelU, tRNA 2-selenouridine synthase SelU, contains rhodanese domain (COG2603; EC 2.5.1.-): IPZ59_RS01655 (WP_236138148.1, 347 aa)
- SpoU, tRNA G18 (ribose-2'-O)-methylase SpoU (COG0566; EC 2.1.1.34): IPZ59_RS03435 (WP_236138486.1, 178 aa), IPZ59_RS08900 (WP_236139507.1, 257 aa), IPZ59_RS14870 (WP_236136832.1, 228 aa), IPZ59_RS15120 (WP_236139819.1, 252 aa)
  guanosine(18) in tRNA + S-adenosyl-L-methionine = 2'-O-methylguanosine(18) in tRNA + S-adenosyl-L-homocysteine + H(+)
- TadA, tRNA(Arg) A34 adenosine deaminase TadA (COG0590; EC 3.5.4.33): IPZ59_RS06095 (WP_236138990.1, 147 aa), IPZ59_RS19030 (WP_236137624.1, 158 aa)
  adenosine(34) in tRNA + H2O + H(+) = inosine(34) in tRNA + NH4(+)
- RluF, tRNA(Tyr)-35 pseudouridylate synthase RluF (COG1187): IPZ59_RS03410 (WP_236138483.1, 219 aa), IPZ59_RS05535 (WP_236138886.1, 525 aa), IPZ59_RS17540 (WP_236137346.1, 243 aa)
- Tgt, Queuine/archaeosine tRNA-ribosyltransferase (COG0343; EC 2.4.2.29): IPZ59_RS02475 (WP_236138303.1, 376 aa)
  7-aminomethyl-7-carbaguanine + guanosine(34) in tRNA = 7-aminomethyl-7-carbaguanosine(34) in tRNA + guanine
- TilS, tRNA(Ile)-lysidine synthase TilS/MesJ or tRNA-C32 2-thiocytidine synthase TtcA (COG0037; EC 6.3.4.19;EC 2.8.1.-): IPZ59_RS02295 (WP_236138269.1, 442 aa)
  cytidine(34) in tRNA(Ile2) + L-lysine + ATP = lysidine(34) in tRNA(Ile2) + AMP + diphosphate + H(+)
- Trm4, tRNA-C34 or C48 C5-methylase Trm4/Trm9 (COG0144; EC:2.1.1.229;EC 2.1.1.-): IPZ59_RS03990 (WP_236138590.1, 460 aa), IPZ59_RS05260 (WP_236139773.1, 397 aa)
  5-(carboxymethyl)uridine(34) in tRNA + S-adenosyl-L-methionine = 5-(2-methoxy-2-oxoethyl)uridine(34) in tRNA + S-adenosyl-L-homocysteine
- TrmA, tRNA/tmRNA/rRNA uracil-C5-methylase, TrmA/RlmC/RlmD family (COG2265; EC 2.1.1.35;EC 2.1.1.189;EC 2.1.1.190): IPZ59_RS17000 (WP_236137246.1, 173 aa), IPZ59_RS17750 (WP_236137386.1, 468 aa)
  uridine(54) in tRNA + S-adenosyl-L-methionine = 5-methyluridine(54) in tRNA + S-adenosyl-L-homocysteine + H(+); uridine(747) in 23S rRNA + S-adenosyl-L-methionine = 5-methyluridine(747) in 23S rRNA + S-adenosyl-L-homocysteine + H(+); uridine(1939) in 23S rRNA + S-adenosyl-L-methionine = 5-methyluridine(1939) in 23S rRNA + S-adenosyl-L-homocysteine + H(+)
- CmoB, tRNA-U34 carboxymethyltransferase CmoB (COG0500; EC 2.5.1.-): IPZ59_RS09935 (WP_236139694.1, 257 aa), IPZ59_RS17050 (WP_236137256.1, 199 aa), IPZ59_RS17500 (WP_236137338.1, 200 aa)
- CmoM, tRNA-U34 5-carboxymethoxyuridine methylase CmoM (COG2227; EC:2.1.1.-): IPZ59_RS04550 (WP_236138696.1, 284 aa), IPZ59_RS04735 (WP_236138733.1, 296 aa), IPZ59_RS04930 (WP_236138770.1, 237 aa), IPZ59_RS05060 (WP_236138795.1, 300 aa), IPZ59_RS05105 (WP_317208039.1, 223 aa), IPZ59_RS08910 (WP_236139509.1, 259 aa), IPZ59_RS13175 (WP_236136515.1, 235 aa), IPZ59_RS15310 (WP_236136918.1, 241 aa)
- TapT, tRNA-U47 aminocarboxypropyltransferase TapT (COG1187; EC:2.5.1.25): IPZ59_RS03410 (WP_236138483.1, 219 aa), IPZ59_RS05535 (WP_236138886.1, 525 aa), IPZ59_RS17540 (WP_236137346.1, 243 aa)
  a uridine in tRNA + S-adenosyl-L-methionine = a 3-[(3S)-3-amino-3-carboxypropyl]uridine in tRNA + S-methyl-5'-thioadenosine + H(+)
- TrmN6, tRNA1(Val) A37 N6-methylase TrmN6 (COG4123; EC 2.1.1.223): IPZ59_RS02940 (WP_236138393.1, 239 aa)
  adenosine(37) in tRNA1(Val) + S-adenosyl-L-methionine = N(6)-methyladenosine(37) in tRNA1(Val) + S-adenosyl-L-homocysteine + H(+)
- TrmR, tRNA 5-hydroxyU34 O-methylase TrmR/YrrM (COG4122; EC 2.1.1.-): IPZ59_RS01260 (WP_236138078.1, 214 aa), IPZ59_RS17045 (WP_236137255.1, 231 aa)
- Trm14, tRNA-G6 N2-methylase Trm14 (COG0116; EC 2.1.1.256): IPZ59_RS13960 (WP_236136660.1, 387 aa)
  guanosine(6) in tRNA + S-adenosyl-L-methionine = N(2)-methylguanosine(6) in tRNA + S-adenosyl-L-homocysteine + H(+)
- TruA, tRNA-U38,U39,U40 pseudouridine synthase TruA (COG0101; EC 5.4.99.12): IPZ59_RS01135 (WP_317208030.1, 248 aa), IPZ59_RS02350 (WP_236138279.1, 261 aa)
  uridine(38/39/40) in tRNA = pseudouridine(38/39/40) in tRNA
- TruB, tRNA-U55 pseudouridine synthase TruB (COG0130; EC 5.4.99.25): IPZ59_RS11640 (WP_236136218.1, 224 aa)
  uridine(55) in tRNA = pseudouridine(55) in tRNA
Not found in this genome: Bud32 (COG3642), Pcc1 (COG2892), Trm11 (COG1041), QueC (COG0603), QueFC (COG0780), CCA1 (COG1746), Cgi121 (COG1617), Gcd14 (COG2519), Pus10 (COG1258), SEN2 (COG1676), Tan1 (COG1818), Thg1 (COG4021), TiaS (COG1571), TmcA (COG1444), TmcAL (COG1323), Trl1 (COG5324), Trm5 (COG2520), Trm7 (COG0293), TrmFO (COG1206), TrmJ (COG0565), Dcm (COG0270), TrmK (COG2384), TrmL (COG0219), TrmO (COG1720), TrmY (COG1901), Trm1 (COG1867), Trm10 (COG2419), TruD (COG0585), Tyw1 (COG0731), Tyw3 (COG1590),  (COG2117)
